RNA processing > RNA 5'-end capping > mRNA capping enzyme
Musa acuminata, MapMan bin assignment (PLAZA 5.0)

Identifier: 16.1.1
Parent bin: RNA processing > RNA 5'-end capping

Genes assigned to this bin (1):
- Ma07_g19110
